Cobalamin transport and metabolism - Pollicipes pollicipes (gooseneck barnacle)
KEGG pathway ppoi04980
Organism: Pollicipes pollicipes (gooseneck barnacle) (Eukaryotes > Animals > other Arthropods > Crustaceans)
Genes are placed on KEGG's reference pathway by orthology. The organism may not use every step.
Class: Organismal Systems > Digestive system

Interactions and regulation (reference wiring, genes placed by orthology):
  Key: -> activation, -| inhibition, => induced expression, =| repressed expression, --- binding, -+- dissociation, ..> indirect effect, -/- lost interaction, ... state change.
  119092167 [ZNF143_76]/119102084 [ZNF143_76] --- Hcf
  Hcf => 119105643 [MMACHC]/119106005 [MMACHC]
  119114857 [MMAB]/119114858 [MMAB] -> Cob(II)alamin (binding/association)
  Cobamide coenzyme -> 119109687 [MUT]/119110183 [MUT]/119110627 [MUT]
  Hydroxocobalamin/Cyanocobalamin/Methylcobalamin -> 119105643 [MMACHC]/119106005 [MMACHC] (binding/association)

Genes:
  119114857: corrinoid adenosyltransferase-like isoform X1 [K00798; EC 2.5.1.17]
  119114858: corrinoid adenosyltransferase-like [K00798; EC 2.5.1.17]
  119109687: methylmalonyl-CoA mutase, mitochondrial-like [K01847; EC 5.4.99.2]
  119110183: methylmalonyl-CoA mutase, mitochondrial-like [K01847; EC 5.4.99.2]
  119110627: probable methylmalonyl-CoA mutase, mitochondrial [K01847; EC 5.4.99.2]
  119093500: LOW QUALITY PROTEIN: lysosomal cobalamin transporter ABCD4-like [K05678; EC 7.6.2.8]
  119093503: lysosomal cobalamin transporter ABCD4-like [K05678; EC 7.6.2.8]
  119093504: lysosomal cobalamin transporter ABCD4-like [K05678; EC 7.6.2.8]
  119091369: peroxiredoxin-2-like [K13279; EC 1.11.1.24]
  Prx2 (119107139): peroxiredoxin 1-like isoform X1 [K13279; EC 1.11.1.24]
  119098516: LMBR1 domain-containing protein 1 [K14617]
  119105643: cyanocobalamin reductase / alkylcobalamin dealkylase-like [K14618; EC 1.16.1.6, 2.5.1.151]
  119106005: LOW QUALITY PROTEIN: cyanocobalamin reductase / alkylcobalamin dealkylase-like [K14618; EC 1.16.1.6, 2.5.1.151]
  Hcf (119109420): host cell factor 2-like [K14966]
  119092167: zinc finger protein 76-like [K20828]
  119102084: zinc finger protein 76-like [K20828]
